jasmonic acid biosynthesis

Organism: Linum usitatissimum
Source: FlaxCyc enzyme list, placed on PMN pathways by enzyme name (computationally predicted pathway/genome database)

Identifier: PWY-735
Synonyms: jasmonate biosynthesis
Pathway class: Jasmonate Biosynthesis; Fatty Acid Derivative Biosynthesis
Evidence in the reference record: computational

Summary (from the reference record of this pathway):
Jasmonic acid (JA), its cyclic precursors and derivatives are collectively referred to as jasmonates (JAs). Jasmonates are important intracellular regulators mediating diverse developmental processes, such as seed germination, flower and fruit development, leaf abscission, and senescence [PMID 11607536]. In addition, jasmonates induce plant defense responses against a group of pathogens [PMID 10066616] and mechanical or herbivorous insect-driven wounding [PMID 1594598]. JA biosynthesis starts with the conversion of linolenate to 12-oxo-phytodienoate (OPDA) in the chloroplast, by sequential actions of lipoxygenase (LOX), allene oxide synthase (AOS) and allene oxide cyclase (AOC). OPDA once formed in the chloroplast needs to be transported into the peroxisome where it is reduced by OPDA reductase to give rise to 3-oxo-2(cis-2'-pentenyl)-cyclopentane-1-octanoate (OPC8). OPC8, in its CoA form, is converted to JA by shortening six carbons from the octanoate side chain via three cycles of beta oxidation. The final steps of JA synthesis is catalyzed by three core enzymes of the beta-oxidation cycle, acyl-CoA oxidase (ACX), multifunctional protein containing 2-trans-enoyl-CoA hydratase and 3-hydroxyacyl-CoA dehydrogenase activities, and 3-ketoacyl-CoA thiolase (KAT). JA biosynthesis is regulated at the transcriptional level. Strong correlation of gene expression of the Arabidopsis OPR3 (At2g06050) with 13-LOX (At1g72520, At1g17420), AOC (At3g25780), AOS (At5g42650) and OPCL1 (At1g20510) was reported in [PMID 16963437].

Reaction steps:
1. dioxygen + α-linolenate => 13(S)-HPOTE (EC 1.13.11.12; RXN-1321)
   enzyme: linolenate 13S-lipoxygenase, encoded by LUS10002545.G, LUS10002547.G, LUS10012570.G, LUS10027379.G, LUS10041646.G, LUS10032087.G, LUS10031809.G, LUS10031810.G, LUS10015666.G, LUS10008113.G, LUS10035232.G, LUS10013151.G, LUS10006429.G, LUS10039094.G, LUS10031236.G, LUS10031237.G, LUS10031238.G, LUS10031239.G
2. 13(S)-HPOTE => H2O + (9Z,13S,15Z)-12,13-epoxyoctadeca-9,11,15-trienoate (EC 4.2.1.92; RXN1F-19)
   enzyme: allene oxide synthase, encoded by LUS10018791.G, LUS10032739.G, LUS10021015.G, LUS10021019.G
3. (9Z,13S,15Z)-12,13-epoxyoctadeca-9,11,15-trienoate => 12-oxo-cis-10,15-phytodienoate (EC 5.3.99.6; ALLENE-OXIDE-CYCLASE-RXN)
   enzyme: allene oxide cyclase, encoded by LUS10017571.G, LUS10033535.G, LUS10021015.G, LUS10021019.G
4. H+ + NADPH + 12-oxo-cis-10,15-phytodienoate => NADP+ + 3-oxo-2-(cis-2'-pentenyl)-cyclopentane-1-octanoate (EC 1.3.1.42; 12-OXOPHYTODIENOATE-REDUCTASE-RXN)
   enzyme: 12-oxophytodienoate reductase, encoded by LUS10030737.G, LUS10001274.G, LUS10001275.G, LUS10001276.G, LUS10013218.G, LUS10000966.G, LUS10009473.G, LUS10028663.G
5. 3-oxo-2-(cis-2'-pentenyl)-cyclopentane-1-octanoate + coenzyme A + ATP => 3-oxo-2-(cis-2'-pentenyl)-cyclopentane-1-octanoyl-CoA + AMP + diphosphate (EC 6.2.1; RXN-10695)
   enzyme: 3-oxo-2-(2'-[Z]-pentenyl)cyclopentane-1-octanoate CoA ligase, encoded by LUS10007063.G, LUS10015998.G, LUS10015999.G, LUS10022335.G, LUS10020473.G, LUS10022336.G, LUS10038667.G, LUS10016630.G, LUS10021431.G, LUS10022542.G, LUS10032755.G, LUS10013831.G, LUS10015815.G, LUS10041584.G, LUS10002791.G, LUS10037934.G, LUS10016135.G, LUS10026544.G, LUS10012280.G, LUS10011621.G
6. 3-oxo-2-(cis-2'-pentenyl)-cyclopentane-1-octanoyl-CoA + dioxygen => 3-oxo-2-(cis-2'-pentenyl)-cyclopentane-1-(E-octa-2-enoyl)-CoA + hydrogen peroxide (EC 1.3.3.6; RXN-10696)
   enzyme: fatty-acyl coenzyme A oxidase, encoded by LUS10007815.G, LUS10004745.G, LUS10004386.G, LUS10040183.G
7. 3-oxo-2-(cis-2'-pentenyl)-cyclopentane-1-(E-octa-2-enoyl)-CoA + H2O => 3-oxo-2-(cis-2'-pentenyl)-cyclopentane-1-(3R-hydroxyoctanoyl)-CoA (EC 4.2.1.17; RXN-10697)
   no enzyme is linked to this step in the database
8. NAD+ + 3-oxo-2-(cis-2'-pentenyl)-cyclopentane-1-(3R-hydroxyoctanoyl)-CoA => NADH + H+ + 3-oxo-2-(cis-2'-pentenyl)-cyclopentane-1-(3-oxooctanoyl)-CoA (EC 1.1.1.35; RXN-10698)
   no enzyme is linked to this step in the database
9. 3-oxo-2-(cis-2'-pentenyl)-cyclopentane-1-(3-oxooctanoyl)-CoA + coenzyme A => 3-oxo-2-(cis-2'-pentenyl)-cyclopentane-1-hexanoyl-CoA + acetyl-CoA (EC 2.3.1.16; RXN-10699)
   no enzyme is linked to this step in the database
10. 3-oxo-2-(cis-2'-pentenyl)-cyclopentane-1-hexanoyl-CoA + dioxygen => 3-oxo-2-(cis-2'-pentenyl)-cyclopentane-1-(E-hexa-2-enoyl)-CoA + hydrogen peroxide (EC 1.3.3.6; RXN-10706)
   enzyme: fatty-acyl coenzyme A oxidase, encoded by LUS10007815.G, LUS10004745.G, LUS10004386.G, LUS10040183.G
11. 3-oxo-2-(cis-2'-pentenyl)-cyclopentane-1-(E-hexa-2-enoyl)-CoA + H2O => 3-oxo-2-(cis-2'-pentenyl)-cyclopentane-1-(3R-hydroxyhexanoyl)-CoA (EC 4.2.1.17; RXN-10704)
   no enzyme is linked to this step in the database
12. NAD+ + 3-oxo-2-(cis-2'-pentenyl)-cyclopentane-1-(3R-hydroxyhexanoyl)-CoA => NADH + H+ + 3-oxo-2-(cis-2'-pentenyl)-cyclopentane-1-(3-oxohexanoyl)-CoA (EC 1.1.1.35; RXN-10702)
   no enzyme is linked to this step in the database
13. 3-oxo-2-(cis-2'-pentenyl)-cyclopentane-1-(3-oxohexanoyl)-CoA + coenzyme A => 3-oxo-2-(cis-2'-pentenyl)-cyclopentane-1-butanoyl-CoA + acetyl-CoA (EC 2.3.1.16; RXN-10700)
   no enzyme is linked to this step in the database
14. 3-oxo-2-(cis-2'-pentenyl)-cyclopentane-1-butanoyl-CoA + dioxygen => 3-oxo-2-(cis-2'-pentenyl)-cyclopentane-1-(E-buta-2-enoyl)-CoA + hydrogen peroxide (EC 1.3.3.6; RXN-10707)
   no enzyme is linked to this step in the database
15. 3-oxo-2-(cis-2'-pentenyl)-cyclopentane-1-(E-buta-2-enoyl)-CoA + H2O => 3-oxo-2-(cis-2'-pentenyl)-cyclopentane-1-(3R-hydroxybutanoyl)-CoA (EC 4.2.1.17; RXN-10705)
   no enzyme is linked to this step in the database
16. NAD+ + 3-oxo-2-(cis-2'-pentenyl)-cyclopentane-1-(3R-hydroxybutanoyl)-CoA => NADH + H+ + 3-oxo-2-(cis-2'-pentenyl)-cyclopentane-1-(3-oxobutanoyl)-CoA (EC 1.1.1.35; RXN-10703)
   no enzyme is linked to this step in the database
17. 3-oxo-2-(cis-2'-pentenyl)-cyclopentane-1-(3-oxobutanoyl)-CoA + coenzyme A => (+)-7-epi-jasmonoyl-CoA + acetyl-CoA (EC 2.3.1.16; RXN-10701)
   no enzyme is linked to this step in the database
18. (+)-7-epi-jasmonoyl-CoA + H2O => H+ + (+)-7-epi-jasmonate + coenzyme A (EC 3.1.2.20; RXN-10708)
   no enzyme is linked to this step in the database
19. (+)-7-epi-jasmonate <=> (-)-jasmonate (RXN-745; spontaneous)

Genes (56): LUS10002545.G, LUS10002547.G, LUS10012570.G, LUS10027379.G, LUS10041646.G, LUS10032087.G, LUS10031809.G, LUS10031810.G, LUS10015666.G, LUS10008113.G, LUS10035232.G, LUS10013151.G, LUS10006429.G, LUS10039094.G, LUS10031236.G, LUS10031237.G, LUS10031238.G, LUS10031239.G, LUS10018791.G, LUS10032739.G, LUS10021015.G, LUS10021019.G, LUS10017571.G, LUS10033535.G, LUS10030737.G, LUS10001274.G, LUS10001275.G, LUS10001276.G, LUS10013218.G, LUS10000966.G, LUS10009473.G, LUS10028663.G, LUS10007063.G, LUS10015998.G, LUS10015999.G, LUS10022335.G, LUS10020473.G, LUS10022336.G, LUS10038667.G, LUS10016630.G, LUS10021431.G, LUS10022542.G, LUS10032755.G, LUS10013831.G, LUS10015815.G, LUS10041584.G, LUS10002791.G, LUS10037934.G, LUS10016135.G, LUS10026544.G, LUS10012280.G, LUS10011621.G, LUS10007815.G, LUS10004745.G, LUS10004386.G, LUS10040183.G
